UMP biosynthesis via salvage pathway in Bifidobacterium mellis

Class: Pyrimidine metabolism. Proteins placed by automatic annotation (unreviewed entries).

Sub-pathway: UMP from uracil
Step 1 of 1: uracil phosphoribosyltransferase (EC 2.4.2.9). Genes: upp (JF70_15070, A0A0F4KWL0)
  UMP + diphosphate = 5-phospho-alpha-D-ribose 1-diphosphate + uracil [RHEA:13017]
